Pathway: Histidine metabolism - Janthinobacterium agaricidamnosum
KEGG pathway jag00340
Organism: Janthinobacterium agaricidamnosum (Prokaryotes > Bacteria > Betaproteobacteria > Janthinobacterium)
The steps and any description are KEGG's general ones. This genome's genes are matched to them by orthology.
Class: Metabolism > Amino acid metabolism

## Histidine biosynthesis, PRPP => histidine (module M00026, complete in this genome)
(1) 5-Phospho-alpha-D-ribose 1-diphosphate <=> 1-(5-Phospho-D-ribosyl)-ATP. 1-(5-Phospho-D-ribosyl)-ATP + Diphosphate <=> ATP + 5-Phospho-alpha-D-ribose 1-diphosphate (R01071, EC 2.4.2.17). Catalysed by ATP phosphoribosyltransferase: hisG (GJA_69); ATP phosphoribosyltransferase regulatory subunit: GJA_3450.
(2) 1-(5-Phospho-D-ribosyl)-ATP => Phosphoribosyl-AMP. 1-(5-Phospho-D-ribosyl)-ATP + H2O <=> Phosphoribosyl-AMP + Diphosphate (R04035, EC 3.6.1.31). Catalysed by phosphoribosyl-ATP pyrophosphohydrolase: hisE (GJA_78).
(3) Phosphoribosyl-AMP => 5-(5-Phospho-D-ribosylaminoformimino)-1-(5-phosphoribosyl)-imidazole-4-carboxamide. Phosphoribosyl-AMP + H2O <=> 5-(5-Phospho-D-ribosylaminoformimino)-1-(5-phosphoribosyl)-imidazole-4-carboxamide (R04037, EC 3.5.4.19). Catalysed by phosphoribosyl-AMP cyclohydrolase: GJA_77.
(4) 5-(5-Phospho-D-ribosylaminoformimino)-1-(5-phosphoribosyl)-imidazole-4-carboxamide <=> N-(5'-Phospho-D-1'-ribulosylformimino)-5-amino-1-(5''-phospho-D-ribosyl)-4-imidazolecarboxamide (R04640, EC 5.3.1.16). Catalysed by phosphoribosylformimino-5-aminoimidazole carboxamide ribotide isomerase: hisA (GJA_75).
(5) N-(5'-Phospho-D-1'-ribulosylformimino)-5-amino-1-(5''-phospho-D-ribosyl)-4-imidazolecarboxamide => D-erythro-1-(Imidazol-4-yl)glycerol 3-phosphate. N-(5'-Phospho-D-1'-ribulosylformimino)-5-amino-1-(5''-phospho-D-ribosyl)-4-imidazolecarboxamide + L-Glutamine <=> D-erythro-1-(Imidazol-4-yl)glycerol 3-phosphate + 1-(5'-Phosphoribosyl)-5-amino-4-imidazolecarboxamide + L-Glutamate (R04558, EC 4.3.2.10). Catalysed by imidazole glycerol-phosphate synthase subunit HisF: hisF (GJA_76); imidazole glycerol-phosphate synthase subunit HisH: hisH (GJA_74).
(6) D-erythro-1-(Imidazol-4-yl)glycerol 3-phosphate => 3-(Imidazol-4-yl)-2-oxopropyl phosphate. D-erythro-1-(Imidazol-4-yl)glycerol 3-phosphate <=> 3-(Imidazol-4-yl)-2-oxopropyl phosphate + H2O (R03457, EC 4.2.1.19). Catalysed by imidazoleglycerol-phosphate dehydratase: GJA_73.
(7) 3-(Imidazol-4-yl)-2-oxopropyl phosphate <=> L-Histidinol phosphate. L-Histidinol phosphate + 2-Oxoglutarate <=> 3-(Imidazol-4-yl)-2-oxopropyl phosphate + L-Glutamate (R03243, EC 2.6.1.9). Catalysed by histidinol-phosphate aminotransferase: hisC (GJA_3026), hisC (GJA_4091), hisC (GJA_72).
(8) L-Histidinol phosphate => L-Histidinol. L-Histidinol phosphate + H2O <=> L-Histidinol + Orthophosphate (R03013, EC 3.1.3.15). Catalysed by histidinol-phosphatase: GJA_500.
(9) L-Histidinol => L-Histidinal. L-Histidinol + NAD+ <=> L-Histidinal + NADH + H+ (R03012, EC 1.1.1.23). Catalysed by histidinol dehydrogenase: hisD (GJA_70).
(10) L-Histidinal => L-Histidine. L-Histidinal + H2O + NAD+ <=> L-Histidine + NADH + H+ (R01163, EC 1.1.1.23). Catalysed by histidinol dehydrogenase: hisD.

## Histidine degradation, histidine => N-formiminoglutamate => glutamate (module M00045, complete in this genome)
(1) L-Histidine => Urocanate. L-Histidine <=> Urocanate + Ammonia (R01168, EC 4.3.1.3). Catalysed by histidine ammonia-lyase: hutH (GJA_1759), hutH (GJA_603).
(2) Urocanate => 4-Imidazolone-5-propanoate. 4-Imidazolone-5-propanoate <=> Urocanate + H2O (R02914, EC 4.2.1.49). Catalysed by urocanate hydratase: hutU (GJA_602).
(3) 4-Imidazolone-5-propanoate => N-Formimino-L-glutamate. 4-Imidazolone-5-propanoate + H2O <=> N-Formimino-L-glutamate (R02288, EC 3.5.2.7). Catalysed by imidazolonepropionase: hutI (GJA_607).
(4) N-Formimino-L-glutamate => N-Formyl-L-glutamate. N-Formimino-L-glutamate + H2O <=> N-Formyl-L-glutamate + Ammonia (R02286, EC 3.5.3.13). Catalysed by formimidoylglutamate deiminase: hutF (GJA_605).
(5) N-Formyl-L-glutamate => L-Glutamate. N-Formyl-L-glutamate + H2O <=> Formate + L-Glutamate (R00525, EC 3.5.1.68). Catalysed by N-formylglutamate deformylase: hutG (GJA_604).

## Further reactions
L-Glutamate + L-Cysteine => gamma-L-Glutamyl-L-cysteine. ATP + L-Glutamate + L-Cysteine <=> ADP + Orthophosphate + gamma-L-Glutamyl-L-cysteine (R00894, EC 6.3.2.2). Catalysed by glutamate---cysteine ligase: gshA (GJA_4677), gshA (GJA_5182).
L-Histidine => Hercynine. L-Histidine + 3 S-Adenosyl-L-methionine + H+ <=> Hercynine + 3 S-Adenosyl-L-homocysteine (R01169, EC 2.1.1.44). Catalysed by L-histidine Nalpha-methyltransferase: GJA_3210.
Imidazole-4-acetaldehyde => Imidazole-4-acetate. Imidazole-4-acetaldehyde + NAD+ + H2O <=> Imidazole-4-acetate + NADH + H+ (R04065, EC 1.2.1.3). Catalysed by aldehyde dehydrogenase (NAD+): GJA_1858, ALDH3A2 (GJA_2363), GJA_2759, GJA_4413.
N-Methylhistamine => Methylimidazole acetaldehyde. N-Methylhistamine + H2O + Oxygen <=> Methylimidazole acetaldehyde + Ammonia + Hydrogen peroxide (R04674, EC 1.4.3.4). Catalysed by monoamine oxidase: GJA_1708, GJA_3069.

## Modules complete in this genome
Histidine biosynthesis, PRPP => histidine (M00026)
Histidine degradation, histidine => N-formiminoglutamate => glutamate (M00045)
